Organism: Nocardiopsis aegyptia. Proteins placed by automatic annotation (unreviewed entries).

Sub-pathway: sulfite from sulfate
Step 2 of 3: adenylyl-sulfate kinase (EC 2.7.1.25). Genes: cysC (HNR10_002151, A0A7Z0EN62)
  adenosine 5'-phosphosulfate + ATP = 3'-phosphoadenylyl sulfate + ADP + H(+) [RHEA:24152]

Pathway: hydrogen sulfide biosynthesis (sulfur metabolism) in Nocardiopsis aegyptia.
